Organism: Flavobacterium hydrocarbonoxydans. Proteins placed by automatic annotation (unreviewed entries).

Sub-pathway: L-leucine from 3-methyl-2-oxobutanoate
Step 2 of 4: 3-isopropylmalate dehydratase (EC 4.2.1.33). Genes: leuD (GON26_15830, A0A6I4NN39), leuC (GON26_15825, A0A6I4NTL2)
  (2R,3S)-3-isopropylmalate = (2S)-2-isopropylmalate [RHEA:32287]
Step 3 of 4: 3-isopropylmalate dehydrogenase (EC 1.1.1.85). Genes: leuB (GON26_15840, A0A6I4NN30), leuB (GON26_06115, A0A6I4NQG3)
  (2R,3S)-3-isopropylmalate + NAD(+) = 4-methyl-2-oxopentanoate + CO2 + NADH [RHEA:32271]

Pathway: L-leucine biosynthesis (amino-acid biosynthesis) in Flavobacterium hydrocarbonoxydans.
